Pathway: Protein export - Weissella jogaejeotgali
KEGG pathway wjo03060
Organism: Weissella jogaejeotgali (Prokaryotes > Bacteria > Bacilli > Weissella)
The steps and any description are KEGG's general ones. This genome's genes are matched to them by orthology.
Only part of this genome's gene assignments is listed here.
Class: Genetic Information Processing > Folding, sorting and degradation

The protein export is the active transport of proteins from the cytoplasm to the exterior of the cell, or to the periplasmic compartment in Gram-negative bacteria. The sec dependent pathway is the general protein export system that transports newly synthesized proteins into or across the cell membrane. The translocation channel is formed from a conserved trimeric membrane protein complex, called the Sec61/SecY complex. The twin-arginine translocation (Tat) pathway is another protein transport system that transports folded proteins in bacteria, archaea, and chloroplasts. Many Tat systems comprise three functionally different membrane proteins, TatA, TatB, and TatC, but TatA and TatE seem to have overlapping functions, with TatA having by far the more important role.

Genes:
FOL01_1590: Protein export cytoplasm protein SecA ATPase RNA helicase [K03070; EC 7.4.2.8]
FOL01_2014: Signal peptidase I [K03100; EC 3.4.21.89]
FOL01_1084: Lipoprotein signal peptidase [K03101; EC 3.4.23.36]
FOL01_1372: Signal recognition particle, subunit Ffh SRP54 [K03106; EC 3.6.5.4]
FOL01_1374: Signal recognition particle receptor protein FtsY [K03110]
